Organism: Gellertiella hungarica. Proteins placed by automatic annotation (unreviewed entries).

Sub-pathway: heme O from protoheme
Step 1 of 1: heme o synthase (EC 2.5.1.141). Genes: ctaB (GGR23_001615, A0A7W6J477)
  heme b + (2E,6E)-farnesyl diphosphate + H2O = Fe(II)-heme o + diphosphate [RHEA:28070]

Pathway: heme O biosynthesis (porphyrin-containing compound metabolism) in Gellertiella hungarica.
